Path2Models BMID000000141691: Porphyrin and chlorophyll metabolism
Organism: Rickettsia peacockii (strain Rustic)
11 reactions and 10 genes.
The model assigns no subsystems; reactions are grouped by the KEGG pathway of their KEGG reaction, so a group may be only a fragment of its pathway. Arrows are two-way because the pipeline did not curate directions.

1. succinyl-CoA:glycine C-succinyltransferase (decarboxylating), EC 2.3.1.37
   H(+) + glycine + succinyl-CoA(5-) <=> CoA + CO(2) + 5-aminolevulinate  (intracellular)
   Genes: RPR_04980

2. 5-aminolevulinate hydro-lyase (adding 5-aminolevulinate and cyclizing; porphobilinogen-forming), EC 4.2.1.24
   H(+) + 2 H2O + porphobilinogen(1-) <=> 2 5-aminolevulinate  (intracellular)
   Genes: RPR_00680

3. Coproporphyrinogen:oxygen oxidoreductase(decarboxylating), EC 1.3.3.3
   2 H(+) + dioxygen + coproporphyrinogen III(4-) <=> 2 CO(2) + 2 H2O + protoporphyrinogen(2-)  (intracellular)
   Genes: RPR_07740

4. Uroporphyrinogen-III carboxy-lyase, EC 4.1.1.37
   4 H(+) + uroporphyrinogen III(8-) <=> 4 CO(2) + coproporphyrinogen III(4-)  (intracellular)
   Genes: RPR_07765

5. Uroporphyrinogen I carboxy-lyase, EC 4.1.1.37
   4 H(+) + uroporphyrinogen I <=> 4 CO(2) + coproporphyrinogen I  (intracellular)
   Genes: RPR_07765

6. coproporphyrinogen-III:S-adenosyl-L-methionine oxidoreductase(decarboxylating), EC 1.3.99.22
   2 CO(2) + 2 5'-deoxyadenosine + protoporphyrinogen(2-) + 2 L-methionine zwitterion <=> 2 S-adenosyl-L-methionine + coproporphyrinogen III(4-)  (intracellular)
   Genes: RPR_07740

7. protoheme IX farnesyltransferase, EC 2.5.1.-
   H2O + heme b + Farnesyl diphosphate <=> diphosphate(3-) + ferroheme o  (intracellular)
   Genes: RPR_06940

8. R07412
   ferroheme o <=> heme a  (intracellular)
   Genes: RPR_02195

9. L-glutamate:tRNA(Glu) ligase (AMP-forming), EC 6.1.1.17, 6.1.1.24
   ATP + L-glutamate + tRNA(Glu) <=> diphosphate(3-) + AMP + L-glutamyl-tRNA(Glu)  (intracellular)
   Genes: RPR_07085 or RPR_07255

10. protoheme ferro-lyase (protoporphyrin-forming), EC 4.99.1.1
   2 H(+) + heme b <=> Fe(2+) + Protoporphyrin  (intracellular)
   Genes: RPR_07760

11. porphobilinogen:(4-[2-carboxyethyl]-3-[carboxymethyl]pyrrol-2-yl)methyltransferase (hydrolysing), EC 2.5.1.61, 4.2.1.24, 4.3.1.8
   H2O + 4 porphobilinogen(1-) <=> 4 NH4(+) + preuroporphyrinogen(8-)  (intracellular)
   Genes: RPR_05315

Genes: RPR_04980, RPR_07740, RPR_06940, RPR_07760, RPR_07765, RPR_05315, RPR_00680, RPR_07085, RPR_07255, RPR_02195